L-homocysteine biosynthesis in Streptomyces cacaoi

Class: Amino-acid biosynthesis. Proteins placed by automatic annotation (unreviewed entries).

Sub-pathway: L-homocysteine from S-adenosyl-L-homocysteine
Step 1 of 1: adenosylhomocysteinase (EC 3.13.2.1). Genes: ahcY (SCA03_44260, A0A4Y3R2C2)
  S-adenosyl-L-homocysteine + H2O = L-homocysteine + adenosine [RHEA:21708]
